Organism: Geobacter pickeringii. Proteins placed by automatic annotation (unreviewed entries).

Sub-pathway: sulfite from sulfate
Step 1 of 3: sulfate adenylyltransferase (EC 2.7.7.4). Genes: cysN (GPICK_12710, A0A0B5BC56), cysD (GPICK_12705, A0A0B5BJ65)
  sulfate + ATP + H(+) = adenosine 5'-phosphosulfate + diphosphate [RHEA:18133]

Pathway: hydrogen sulfide biosynthesis (sulfur metabolism) in Geobacter pickeringii.
